Pathway: Biosynthesis of various plant secondary metabolites - Campylobacter californiensis
KEGG pathway ccaq00999
Organism: Campylobacter californiensis (Prokaryotes > Bacteria > Campylobacterota > Campylobacter)
Projected from a reference pathway through KEGG orthologs, so not all of it need apply to this organism.
Class: Metabolism > Biosynthesis of other secondary metabolites

## Reactions
  L-Methionine => S-Adenosyl-L-methionine. Orthophosphate + Diphosphate + S-Adenosyl-L-methionine <=> ATP + L-Methionine + H2O (R00177, EC 2.5.1.6). Catalysed by S-adenosylmethionine synthetase: metK (CCAL_1171).
  3-Dehydroshikimate => 3,5-Dehydroshikimate. 3-Dehydroshikimate + NADP+ <=> 3,5-Dehydroshikimate + NADPH + H+ (R12885, EC 1.1.1.25). Catalysed by shikimate dehydrogenase: aroE (CCAL_0419).
